CDP-diacylglycerol biosynthesis in Mycobacterium ahvazicum

Class: Phospholipid metabolism. Proteins placed by automatic annotation (unreviewed entries).

Sub-pathway: CDP-diacylglycerol from sn-glycerol 3-phosphate
Step 3 of 3: phosphatidate cytidylyltransferase (EC 2.7.7.41). Genes: MAAFP003_1758 (A0A2K4Y8G0)
  a 1,2-diacyl-sn-glycero-3-phosphate + CTP + H(+) = a CDP-1,2-diacyl-sn-glycerol + diphosphate [RHEA:16229]
